Pathway: Biosynthesis of unsaturated fatty acids - Yersinia canariae
KEGG pathway yca01040
Organism: Yersinia canariae (Prokaryotes > Bacteria > Enterobacteria > Yersinia)
The steps and any description are KEGG's general ones. This genome's genes are matched to them by orthology.
Only part of this genome's gene assignments is listed here.
Class: Metabolism > Lipid metabolism

Reactions:
* (6Z,9Z,12Z,15Z,18Z,21Z)-Tetracosahexaenoyl-CoA => (2E,6Z,9Z,12Z,15Z,18Z,21Z)-Tetracosaheptaenoyl-CoA. (6Z,9Z,12Z,15Z,18Z,21Z)-Tetracosahexaenoyl-CoA + Oxygen <=> (2E,6Z,9Z,12Z,15Z,18Z,21Z)-Tetracosaheptaenoyl-CoA + Hydrogen peroxide (R07934, EC 1.3.3.6). Catalysed by acyl-CoA oxidase: F0T03_12645.
* (6Z,9Z,12Z,15Z,18Z)-Tetracosapentaenoyl-CoA => (2E,6Z,9Z,12Z,15Z,18Z)-Tetracosahexaenoyl-CoA. (6Z,9Z,12Z,15Z,18Z)-Tetracosapentaenoyl-CoA + Oxygen <=> (2E,6Z,9Z,12Z,15Z,18Z)-Tetracosahexaenoyl-CoA + Hydrogen peroxide (R07950, EC 1.3.3.6). Catalysed by acyl-CoA oxidase: F0T03_12645.
* Palmitoyl-CoA => Hexadecanoic acid. Palmitoyl-CoA + H2O <=> CoA + Hexadecanoic acid (R01274, EC 3.1.2.2, 3.1.2.20, 3.1.2.-). Catalysed by acyl-CoA thioesterase I: tesA (F0T03_15895); acyl-CoA thioesterase II: tesB (F0T03_16205); acyl-CoA thioesterase: yciA (F0T03_11340).
